Valine, leucine and isoleucine biosynthesis in unclassified Muribaculaceae (metagenomic species pangenome msp_1836)
Subsystem of Gut microbiome atlas model msp_1836, a genome-scale metabolic model of unclassified Muribaculaceae (metagenomic species pangenome msp_1836). It holds 9 reactions.
The model file names no subsystems; reactions are grouped by the subsystem or pathway that their identifiers have in BiGG, VMH, KEGG or MetaCyc, so a group may be only a fragment of its pathway.

1. (R)-2-Methylmalate hydro-lyase, EC 4.2.1.35
   D-Citramalate ⇌ H2O + Citraconate  (cytosol)

2. rxn02751
   H2O + Citraconate ⇌ D-erythro-3-Methylmalate  (cytosol)

3. 2-Isopropylmalate hydro-lyase, EC 4.2.1.33
   2-Isopropylmalate ⇌ H2O + 2-Isopropylmaleate  (cytosol)

4. 3-Isopropylmalate hydro-lyase, EC 4.2.1.33
   3-Isopropylmalate ⇌ H2O + 2-Isopropylmaleate  (cytosol)

5. (R)-2,3-Dihydroxy-3-methylbutanoate:NADP+ oxidoreductase, EC 1.1.1.86
   NADPH + H+ + 2-Oxo-3-hydroxyisovalerate → NADP + 2,3-Dihydroxy-isovalerate  (cytosol)

6. 2-aceto-2-hydroxybutanoate synthase, EC 4.1.3.18
   Pyruvate + H+ + 2-Oxobutyrate → CO2 + 2-Aceto-2-hydroxybutanoate  (cytosol)

7. (S)-2-Aceto-2-hydroxybutanoate:NADP+ oxidoreductase (isomerizing), EC 1.1.1.86, 5.4.99.3
   2-Aceto-2-hydroxybutanoate ⇌ (R)-3-Hydroxy-3-methyl-2-oxopentanoate  (cytosol)

8. (R)-2,3-Dihydroxy-3-methylpentanoate:NADP+ oxidoreductase, EC 1.1.1.86
   NADPH + H+ + (R)-3-Hydroxy-3-methyl-2-oxopentanoate → NADP + 2,3-Dihydroxy-3-methylvalerate  (cytosol)

9. (R)-2,3-Dihydroxy-3-methylpentanoate hydro-lyase, EC 4.2.1.9
   2,3-Dihydroxy-3-methylvalerate → H2O + 3MOP  (cytosol)